Type II diabetes mellitus - Camelus ferus (Wild Bactrian camel)
KEGG pathway cfr04930
Organism: Camelus ferus (Wild Bactrian camel) (Eukaryotes > Animals > Mammals > Artiodactyla)
Projected from a reference pathway through KEGG orthologs, so not all of it need apply to this organism.
Class: Human Diseases > Endocrine and metabolic disease

## Interactions and regulation (reference wiring, genes placed by orthology)
- Key: -> activation, -| inhibition, => induced expression, =| repressed expression, --- binding, -+- dissociation, ..> indirect effect, -/- lost interaction, ... state change.
- ADIPOQ ..> SLC2A4
- INS -> INSR
- INSR -> IRS1; IRS1 group (IRS1, IRS2, IRS4, 116657470 [IRS3])
- INSR ..> MAPK1/MAPK3
- IRS1 group -> PIK3CD group (PIK3CD, PIK3CB, PIK3CA, PIK3R2, PIK3R1, 102505690 [PIK3R1_2_3])
- PIK3CD group ..> SLC2A4; MTOR; PRKCZ
- PRKCZ -| IRS1 group (phosphorylation)
- MTOR -| IRS1 group (phosphorylation)
- IRS1 -> PIK3CD group
- MAPK1/MAPK3 ..> IRS1 group
- TNF ..> IKBKB; MAPK8/MAPK10/MAPK9; MTOR
- MAPK8/MAPK10/MAPK9 -| IRS1 group (phosphorylation)
- MAPK8/MAPK10/MAPK9 is linked to Fatty acid (relation type not given)
- IKBKB -| IRS1 group (phosphorylation)
- IKBKB is linked to Fatty acid (relation type not given)
- SOCS1 group (SOCS1, SOCS2, SOCS3, SOCS4) -| IRS1 group; INSR
- PRKCE/PRKCD -| IRS1 group (phosphorylation)
- PRKCE/PRKCD is linked to D-Glucose (relation type not given)
- PDX1 => INS
- ABCC8 is linked to ATP (relation type not given)
- ABCC8 ..> CACNA1A group (CACNA1A, CACNA1B, CACNA1C, CACNA1D, CACNA1E, CACNA1G)
- CACNA1A group is linked to INS via Calcium cation
- KCNJ11 is linked to ATP and Potassium cation (relation type not given)
- KCNJ11 ..> CACNA1A group
- MAFA => INS
- SLC2A2 is linked to D-Glucose (relation type not given)
- HK1 group (HK1, HKDC1, HK3, HK2, GCK) is linked to D-Glucose (relation type not given)
- HK1 group ..> PKM/PKLR
- PKM/PKLR is linked to Pyruvate (relation type not given)

## Genes
- HK1 (102509660): LOW QUALITY PROTEIN: hexokinase-1 [K00844; EC 2.7.1.1]
- HKDC1 (102509897): hexokinase HKDC1 isoform X2 [K00844; EC 2.7.1.1]
- HK3 (102511221): LOW QUALITY PROTEIN: hexokinase-3 [K00844; EC 2.7.1.1]
- HK2 (102518387): hexokinase-2 isoform X1 [K00844; EC 2.7.1.1]
- PKM (102512285): pyruvate kinase PKM isoform X1 [K00873; EC 2.7.1.40]
- PIK3CD (102518643): LOW QUALITY PROTEIN: phosphatidylinositol 4,5-bisphosphate 3-kinase catalytic subunit delta isoform [K00922; EC 2.7.1.153]
- PIK3CB (102519994): phosphatidylinositol 4,5-bisphosphate 3-kinase catalytic subunit beta isoform [K00922; EC 2.7.1.153]
- PIK3CA (102523502): phosphatidylinositol 4,5-bisphosphate 3-kinase catalytic subunit alpha isoform [K00922; EC 2.7.1.153]
- 102505690: phosphoinositide-3-kinase regulatory subunit alpha/beta/delta [K02649]
- PIK3R2 (102513205): phosphatidylinositol 3-kinase regulatory subunit beta isoform X1 [K02649]
- PIK3R1 (102520923): phosphatidylinositol 3-kinase regulatory subunit alpha isoform X2 [K02649]
- TNF (102510424): tumor necrosis factor [K03156]
- CACNA1A (102516820): voltage-dependent P/Q-type calcium channel subunit alpha-1A [K04344]
- MAPK1 (102517586): mitogen-activated protein kinase 1 [K04371; EC 2.7.11.24]
- MAPK3 (102521659): mitogen-activated protein kinase 3 [K04371; EC 2.7.11.24]
- MAPK8 (102503577): mitogen-activated protein kinase 8 isoform X1 [K04440; EC 2.7.11.24]
- MAPK10 (102509448): mitogen-activated protein kinase 10 isoform X1 [K04440; EC 2.7.11.24]
- MAPK9 (102518561): mitogen-activated protein kinase 9 isoform X1 [K04440; EC 2.7.11.24]
- INS (116666555): insulin [K04526]
- INSR (102522017): insulin receptor isoform X1 [K04527; EC 2.7.10.1]
- SOCS1 (116657592): suppressor of cytokine signaling 1 [K04694]
- SOCS2 (102505948): suppressor of cytokine signaling 2 [K04695]
- SOCS3 (102518913): suppressor of cytokine signaling 3 [K04696]
- SOCS4 (102515584): suppressor of cytokine signaling 4 [K04697]
- CACNA1B (102521766): voltage-dependent N-type calcium channel subunit alpha-1B isoform X1 [K04849]
- CACNA1C (102524149): LOW QUALITY PROTEIN: voltage-dependent L-type calcium channel subunit alpha-1C [K04850]
- CACNA1D (102504854): voltage-dependent L-type calcium channel subunit alpha-1D isoform X1 [K04851]
- CACNA1E (102509504): LOW QUALITY PROTEIN: voltage-dependent R-type calcium channel subunit alpha-1E [K04852]
- CACNA1G (102516248): voltage-dependent T-type calcium channel subunit alpha-1G isoform X1 [K04854]
- KCNJ11 (102523652): potassium inwardly-rectifying channel subfamily J member 11 [K05004]
- ABCC8 (102523396): ATP-binding cassette sub-family C member 8 isoform X3 [K05032]
- PRKCD (102511255): protein kinase C delta type [K06068; EC 2.7.11.13]
- IRS2 (116668634): insulin receptor substrate 2 [K07187]
- SLC2A4 (102517742): solute carrier family 2, facilitated glucose transporter member 4 [K07191]
- MTOR (102510836): serine/threonine-protein kinase mTOR isoform X1 [K07203; EC 2.7.11.1]
- IKBKB (102508142): inhibitor of nuclear factor kappa-B kinase subunit beta [K07209; EC 2.7.11.10]
- ADIPOQ (102512633): adiponectin [K07296]
- SLC2A2 (102524363): solute carrier family 2, facilitated glucose transporter member 2 isoform X1 [K07593]
- PDX1 (102507668): insulin promoter factor 1 [K07594]
- MAFA (116659811): transcription factor MAFA [K07595]
- PKLR (102522070): LOW QUALITY PROTEIN: pyruvate kinase PKLR [K12406; EC 2.7.1.40]
- GCK (102506850): LOW QUALITY PROTEIN: hexokinase-4 [K12407; EC 2.7.1.2]
- IRS1 (102512682): insulin receptor substrate 1 [K16172]
- 116657470: insulin receptor substrate 3 [K17445]
- IRS4 (102521714): insulin receptor substrate 4 [K17446]
- PRKCE (102509837): protein kinase C epsilon type isoform X1 [K18050; EC 2.7.11.13]
- PRKCZ (102509870): protein kinase C zeta type isoform X1 [K18952; EC 2.7.11.13]
